One subsystem of AGORA2 Clostridium sporogenes PA 3679, a genome-scale metabolic model of Clostridium sporogenes PA 3679, version 2.01: 9 reactions and 13 genes.

1. 2,2-iminodipropanoate:NAD+ oxidoreductase (L-alanine-forming)
   Alanopine + H2O + NAD+ <-> L-alanine + H+ + NADH + Pyruvate  (cytosol)
   Genes: metF

2. 2,3-diaminopropanoate ammonia-lyase
   2,3-diaminopropionate + H2O <-> 2 Ammonium + Pyruvate  (cytosol)
   Genes: ilvA

3. N-(D-1-carboxyethyl)-beta-alanine:NAD+ oxidoreductase(beta-alanine-forming)
   beta-Alanopine + H2O + NAD+ <-> beta-alanine + H+ + NADH + Pyruvate  (cytosol)
   Genes: IYC_RS11495 or CLSPO_RS18895

4. N-Acetyl-beta-alanine amidohydrolase
   H2O + N-Acetyl-beta-alanine <-> Acetate + beta-alanine  (cytosol)
   Genes: nagA or IYC_RS06030

5. Aminobutyraldehyde Dehydrogenase, EC 1.2.1.-, 1.2.1.19, 1.2.1.3
   4-Aminobutanal + H2O + NAD+ -> 4-Aminobutanoate + 2 H+ + NADH  (cytosol)
   Genes: (CLSPO_RS05610 or IYC_RS17580) or (CLSPO_RS16295 or IYC_RS03430)

6. 4-Aminobutyraldehyde:nad[c]+ oxidoreductase, EC 1.2.1.3
   4-Aminobutanal + H2O + NADP+ <-> 4-Aminobutanoate + 2 H+ + NADPH  (cytosol)
   Genes: CLSPO_RS05610 or IYC_RS17580

7. Aspartate 1-Decarboxylase, EC 4.1.1.11, 4.1.1.15
   L-aspartate + H+ -> beta-alanine + CO2  (cytosol)
   Genes: 1075091.3.661.peg

8. beta-Alanyl-CoA cmmonia-lyase
   beta-Alanyl-CoA <-> H+ + Ammonium + acryloyl-CoA(4-)  (cytosol)
   Genes: IYC_RS04625 or WP_003495129.1

9. Beta-Aminopropion Aldehyde:NAD+ Oxidoreductase
   beta-Aminopropion aldehyde + H2O + NAD+ -> beta-alanine + 2 H+ + NADH  (cytosol)
   Genes: CLSPO_RS05610 or IYC_RS17580

Subsystem: Beta-alanine metabolism